Isopentenyl diphosphate biosynthesis via DXP pathway in Erythranthe guttata

Class: Isoprenoid biosynthesis. Proteins placed by automatic annotation (unreviewed entries).

Sub-pathway: isopentenyl diphosphate from 1-deoxy-D-xylulose 5-phosphate
Step 1 of 6: 1-deoxy-D-xylulose-5-phosphate reductoisomerase (EC 1.1.1.267). Genes: MIMGU_mgv1a004650mg (A0A022RR73), MIMGU_mgv1a005810mg (A0A022RS44)
  2-C-methyl-D-erythritol 4-phosphate + NADP(+) = 1-deoxy-D-xylulose 5-phosphate + NADPH + H(+) [RHEA:13717]
Step 4 of 6: 2-C-methyl-D-erythritol 2,4-cyclodiphosphate synthase (EC 4.6.1.12). Genes: MIMGU_mgv1a012992mg (A0A022QA96)
  4-CDP-2-C-methyl-D-erythritol 2-phosphate = 2-C-methyl-D-erythritol 2,4-cyclic diphosphate + CMP [RHEA:23864]

Not placed at a step:
Other members. Genes: MIMGU_mgv1a010477mg (A0A022R308)
